Vesicle trafficking > retrograde trafficking > Coat protein I (COPI) coatomer machinery > coat protein recruiting > ARF-GTPase activation > class I ARF-GAP protein
Beta vulgaris subsp. vulgaris, MapMan bin assignment (MapMan store resource 534)

Identifier: 22.2.1.2.3.1
Parent bin: Vesicle trafficking > retrograde trafficking > Coat protein I (COPI) coatomer machinery > coat protein recruiting > ARF-GTPase activation

Genes assigned to this bin (4):
bv7_168060_uudr bv5_113430_rmgm bv6_149690_srqs bv9_203600_hpzk
